CDP-diacylglycerol biosynthesis in Rhizobacter gummiphilus

Class: Phospholipid metabolism. Proteins placed by automatic annotation (unreviewed entries).

Sub-pathway: CDP-diacylglycerol from sn-glycerol 3-phosphate
Step 3 of 3: phosphatidate cytidylyltransferase (EC 2.7.7.41). Genes: A4W93_13000 (A0A1W6L990)
  a 1,2-diacyl-sn-glycero-3-phosphate + CTP + H(+) = a CDP-1,2-diacyl-sn-glycerol + diphosphate [RHEA:16229]
